Central Metabolism in Clostridium uliginosum DSM 12992
Subsystem of EMBL GEMs Clostridium uliginosum DSM 12992, a genome-scale metabolic model of Clostridium uliginosum DSM 12992. It holds 3 reactions and 4 genes.
The model file names no subsystems; reactions are grouped by the subsystem or pathway that their identifiers have in BiGG, VMH, KEGG or MetaCyc, so a group may be only a fragment of its pathway.

1. Inositol 2-dehydrogenase (INS2D), EC 1.1.1.18
   Myo-Inositol + NAD+ -> H+ + NADH + 2-Inosose  (cytosol)
   Genes: WP_090091034.1

2. 3-oxoacid CoA-transferase (Succinyl-CoA: acetoacetate) (OCOAT1), EC 2.8.3.5
   Acetoacetate + Succinyl-CoA -> Acetoacetyl-CoA + Succinate  (cytosol)
   Genes: WP_090094027.1 or WP_090094409.1

3. Pyruvate,phosphate dikinase. (PPDK), EC 2.7.9.1
   ATP + Phosphate + Pyruvate -> AMP + H+ + Phosphoenolpyruvate + Diphosphate  (cytosol)
   Genes: WP_090089660.1